L-cysteine biosynthesis in Mikania micrantha

Class: Amino-acid biosynthesis. Proteins placed by automatic annotation (unreviewed entries).

Other members. Genes: E3N88_39643 (A0A5N6LXC7), E3N88_35109 (A0A5N6M007), E3N88_27430 (A0A5N6MWM4), E3N88_27395 (A0A5N6MY30), E3N88_02241 (A0A5N6Q387), E3N88_02265 (A0A5N6Q3I3)
